Methionine Metabolism in Virgibacillus pantothenticus DSM 26
Subsystem of EMBL GEMs Virgibacillus pantothenticus DSM 26, a genome-scale metabolic model of Virgibacillus pantothenticus DSM 26. It holds 13 reactions and 10 genes.
The model file names no subsystems; reactions are grouped by the subsystem or pathway that their identifiers have in BiGG, VMH, KEGG or MetaCyc, so a group may be only a fragment of its pathway.

1. Homoserine O trans acetylase (HSERTA), EC 2.3.1.31
   Acetyl-CoA + L-Homoserine ⇌ CoA + O Acetyl L homoserine  (cytosol)
   Genes: metA or KBP50_RS20210

2. O acetylhomoserine  thiol  lyase (AHSERL2), EC 2.5.1.49
   Hydrogen sulfide + O Acetyl L homoserine → Acetate + H+ + L-Homocysteine  (cytosol)
   Genes: KBP50_RS20210

3. Methionine synthase (METS), EC 2.1.1.13
   5-Methyltetrahydrofolate + L-Homocysteine → H+ + L-Methionine + 5,6,7,8-Tetrahydrofolate  (cytosol)
   Genes: metE or KBP50_RS17210

4. Methionine adenosyltransferase (METAT), EC 2.5.1.6
   ATP + H2O + L-Methionine → S-Adenosyl-L-methionine + Phosphate + Diphosphate  (cytosol)
   Genes: metK or metK

5. Cytosine 5 methyltransferase (CYTOM), EC 2.1.1.37
   S-Adenosyl-L-methionine + Cytosine ⇌ S-Adenosyl-L-homocysteine + H+ + 5-Methylcytosine  (cytosol)

6. S-adenosylhomocysteine nucleosidase (AHCYSNS), EC 3.2.2.9
   S-Adenosyl-L-homocysteine + H2O → Adenine + S-Ribosyl-L-homocysteine  (cytosol)
   Genes: mtnN

7. Methionine g lyase (METGL), EC 4.4.1.11
   H2O + L-Methionine → 2-Oxobutanoate + Ammonium + Methanethiol  (cytosol)
   Genes: KBP50_RS09345

8. Homoserine O-succinyltransferase (HSST), EC 2.3.1.46
   L-Homoserine + Succinyl-CoA → CoA + O-Succinyl-L-homoserine  (cytosol)
   Genes: metA

9. O-succinylhomoserine lyase (L-cysteine) (SHSL1), EC 2.5.1.48
   L-Cysteine + O-Succinyl-L-homoserine → L-Cystathionine + H+ + Succinate  (cytosol)
   Genes: KBP50_RS20210

10. Cystathionine b-lyase (CYSTL), EC 4.4.1.8
   L-Cystathionine + H2O → L-Homocysteine + Ammonium + Pyruvate  (cytosol)
   Genes: KBP50_RS05650 or KBP50_RS14890

11. O succinylhomoserine lyase  H2S (SHSL2), EC 2.5.1.-, 2.5.1.48
   Hydrogen sulfide + O-Succinyl-L-homoserine → L-Homocysteine + Succinate  (cytosol)
   Genes: KBP50_RS17205

12. O-succinylhomoserine lyase (H2S) (SHSL2r), EC 2.5.1.48
   Hydrogen sulfide + O-Succinyl-L-homoserine → H+ + L-Homocysteine + Succinate  (cytosol)
   Genes: KBP50_RS20210

13. O succinylhomoserine lyase  elimination   reversible (SHSL4r), EC 4.2.99.9
   H2O + O-Succinyl-L-homoserine → 2-Oxobutanoate + H+ + Ammonium + Succinate  (cytosol)
   Genes: KBP50_RS17205

Genes: mtnN, KBP50_RS20210, KBP50_RS05650, KBP50_RS14890, metA, metK, KBP50_RS09345, metE, KBP50_RS17210, KBP50_RS17205